EMBL GEMs Thermoflavimicrobium dichotomicum DSM 44778: Pentose phosphate pathway
Organism: Thermoflavimicrobium dichotomicum DSM 44778
7 reactions and 7 genes.
The model file names no subsystems; reactions are grouped by the subsystem or pathway that their identifiers have in BiGG, VMH, KEGG or MetaCyc, so a group may be only a fragment of its pathway.

- 2-Dehydro-3-deoxy-D-gluconate 6-phosphate → Glyceraldehyde 3-phosphate + Pyruvate in the cytosol. 2-dehydro-3-deoxy-phosphogluconate aldolase (EC 4.1.2.55), encoded by WP_093229196.1.
- Glyceraldehyde 3-phosphate + Sedoheptulose 7-phosphate ⇌ D-Erythrose 4-phosphate + D-Fructose 6-phosphate in the cytosol. Transaldolase (EC 2.2.1.2), encoded by WP_093227368.1.
- D-Erythrose 4-phosphate + D-Xylulose 5-phosphate ⇌ D-Fructose 6-phosphate + Glyceraldehyde 3-phosphate in the cytosol. Transketolase (EC 2.2.1.1), encoded by WP_093228601.1.
- Alpha-D-Ribose 5-phosphate + D-Xylulose 5-phosphate ⇌ Glyceraldehyde 3-phosphate + Sedoheptulose 7-phosphate in the cytosol. Transketolase (EC 2.2.1.1), encoded by WP_093228601.1.
- 6-Phospho-D-gluconate + NADP+ → CO2 + NADPH + D-Ribulose 5-phosphate in the cytosol. Phosphogluconate dehydrogenase (EC 1.1.1.44), encoded by WP_093230204.1.
- D-Ribulose 5-phosphate ⇌ D-Xylulose 5-phosphate in the cytosol. Ribulose 5-phosphate 3-epimerase (EC 5.1.3.1), encoded by WP_093230906.1 or WP_093231204.1.
- Alpha-D-Ribose 5-phosphate ⇌ D-Ribulose 5-phosphate in the cytosol. Ribose-5-phosphate isomerase (EC 5.3.1.6), encoded by WP_093227348.1.